Malonyl-CoA biosynthesis in Pasteurella testudinis DSM 23072

Class: Lipid metabolism. Proteins placed by automatic annotation (unreviewed entries).

Sub-pathway: malonyl-CoA from acetyl-CoA
Step 1 of 1: biotin carboxylase (EC 6.3.4.14). Genes: SAMN05660772_00025 (A0A1W1UAJ3)
  N(6)-biotinyl-L-lysyl-[protein] + hydrogencarbonate + ATP = N(6)-carboxybiotinyl-L-lysyl-[protein] + ADP + phosphate + H(+) [RHEA:13501]
Step 1 of 1: acetyl-CoA carboxytransferase (EC 2.1.3.15). Genes: accD (SAMN05660772_01636, A0A1W1UHE0), accA (SAMN05660772_02177, A0A1W1UP43)
  N(6)-carboxybiotinyl-L-lysyl-[protein] + acetyl-CoA = N(6)-biotinyl-L-lysyl-[protein] + malonyl-CoA [RHEA:54728]
